Organism: Oryza glaberrima. Proteins placed by automatic annotation (unreviewed entries).

Other members. Genes: LOC127759837 (I1NTY7), LOC127769854 (I1NUQ8), ORGLA02G0348800 (I1P682), LOC127765547 (I1PCD5), LOC127770655 (I1PKI9), ORGLA01G0409200 (I1Q2I3), ORGLA08G0043000 (I1QG79), LOC127782145 (I1QGF3), LOC127781353 (I1QGF6)

Pathway: fatty acid metabolism (lipid metabolism) in Oryza glaberrima.
